Organism: Mus musculus
Source: Rat Genome Database disease ontology annotations
Evidence codes: ISO sequence orthology

Genes annotated directly (1):
- Neurog1 (neurogenin 1): ISO from OMIM; ISO from ClinVar PMID:25741868

Disease: CRANIAL DYSINNERVATION DISORDER, CONGENITAL, WITH ABSENT CORNEAL REFLEX AND DEVELOPMENTAL DELAY
This disease is an autosomal recessive disorder characterized by abnormal development of the proximal cranial sensory ganglia and nerves, mainly CN V (trigeminal nerve) and CN VIII (vestibulocochlear nerve). Affected individuals present at birth or in early infancy with corneal opacities due to absent blinking. Most patients also have sensorineural deafness associated with hypoplastic or malformed cochlea and hypoplasia or agenesis of CN VIII. Developmental delay with poor speech and autistic behavior are also present.
Identifier: DOID:9008019
Synonyms: CCDDRD
Parent terms: is a corneal disease; is a cranial nerve disease; is a Developmental Disabilities
